Pathway: Plant-pathogen interaction - Hordeum vulgare subsp. vulgare (domesticated barley)
KEGG pathway hvg04626
Organism: Hordeum vulgare subsp. vulgare (domesticated barley) (Eukaryotes > Plants > Monocots > Grass family)
Genes are placed on KEGG's reference pathway by orthology. The organism may not use every step.
Class: Organismal Systems > Environmental adaptation

## Interactions and regulation (reference wiring, genes placed by orthology)
Key: -> activation, -| inhibition, => induced expression, =| repressed expression, --- binding, -+- dissociation, ..> indirect effect, -/- lost interaction, ... state change.
123427813 [FLS2] --- 123401043 [CNGC] group (123401043 [CNGC], 123404663 [CNGC], 123408524 [CNGC], 123440338 [CNGC])
Calcium cation -> 123396320 [CALM] group (123396320 [CALM], 123413634 [CALM], 123443486 [CALM], 123443542 [CALM], 123444155 [CALM], 123444658 [CALM], 123448197 [CALM], 123448781 [CALM], 123452178 [CALM], 123395667 [CML], 123405247 [CML], 123412466 [CML], 123425278 [CML], 123448730 [CML], 123450834 [CML]); 123399309 [CPK] group (123399309 [CPK], 123399534 [CPK], 123399774 [CPK], 123399881 [CPK], 123402399 [CPK], 123402427 [CPK], 123406096 [CPK], 123409699 [CPK], 123410125 [CPK], 123425067 [CPK], 123425273 [CPK], 123425649 [CPK], 123425902 [CPK], 123426205 [CPK], 123427517 [CPK], 123427845 [CPK], 123434352 [CPK], 123443913 [CPK], 123444125 [CPK], 123444650 [CPK], 123444983 [CPK], 123447194 [CPK], 123447973 [CPK], 123448207 [CPK], 123449798 [CPK], 123450791 [CPK], 123451970 [CPK], 123452078 [CPK], 123452605 [CPK], 123452912 [CPK])
Calcium cation -> 123410933 [MPK4]; 123448946 [MPK3]/123407173 [MPK6] (indirect effect)
123396320 [CALM] group -> 123403463 [NOA1]
123410933 [MPK4] -> 123444817 [WRKY33]/123444999 [WRKY33] (indirect effect)
123448946 [MPK3]/123407173 [MPK6] -> 123409369 [WRKY22]/123420923 [WRKY22]/123443918 [WRKY22] (indirect effect)
123427813 [FLS2] -> 123449095 [MEKK1]
123449095 [MEKK1] -> 123410933 [MPK4] (indirect effect)
123449095 [MEKK1] -> 123449718 [MAP2K1]; 123401618 [MKK4_5]/123408990 [MKK4_5]/123411161 [MKK4_5] (phosphorylation)
123401618 [MKK4_5]/123408990 [MKK4_5]/123411161 [MKK4_5] -> 123448946 [MPK3]/123407173 [MPK6] (phosphorylation)
123449718 [MAP2K1] -> 123410933 [MPK4] (phosphorylation)
123449718 [MAP2K1] -> 123448946 [MPK3]/123407173 [MPK6] (indirect effect)

## Genes
123428161: glycerol kinase [K00864; EC 2.7.1.30]
123400121: cysteine proteinase 1-like [K01373; EC 3.4.22.41]
123396320: calmodulin [K02183]
123413634: calmodulin [K02183]
123443486: calmodulin [K02183]
123443542: calmodulin [K02183]
123444155: calmodulin [K02183]
123444658: calmodulin [K02183]
123448197: calmodulin [K02183]
123448781: calmodulin [K02183]
123452178: calmodulin [K02183]
123399297: heat shock protein 81-3 [K04079]
123449718: mitogen-activated protein kinase kinase 1 [K04368; EC 2.7.12.2]
123401043: probable cyclic nucleotide-gated ion channel 20, chloroplastic [K05391]
123404663: protein CNGC15b-like [K05391]
123408524: probable cyclic nucleotide-gated ion channel 20, chloroplastic [K05391]
123440338: cyclic nucleotide-gated ion channel 4-like [K05391]
123443917: suppressor of G2 allele of SKP1 [K12795]
123399309: calcium-dependent protein kinase [K13412; EC 2.7.11.1]
123399534: calcium-dependent protein kinase [K13412; EC 2.7.11.1]
123399774: calcium-dependent protein kinase [K13412; EC 2.7.11.1]
123399881: calcium-dependent protein kinase [K13412; EC 2.7.11.1]
123402399: calcium-dependent protein kinase [K13412; EC 2.7.11.1]
123402427: calcium-dependent protein kinase [K13412; EC 2.7.11.1]
123406096: calcium-dependent protein kinase [K13412; EC 2.7.11.1]
123409699: calcium-dependent protein kinase [K13412; EC 2.7.11.1]
123410125: calcium-dependent protein kinase [K13412; EC 2.7.11.1]
123425067: calcium-dependent protein kinase [K13412; EC 2.7.11.1]
123425273: calcium-dependent protein kinase [K13412; EC 2.7.11.1]
123425649: calcium-dependent protein kinase [K13412; EC 2.7.11.1]
123425902: calcium-dependent protein kinase [K13412; EC 2.7.11.1]
123426205: calcium-dependent protein kinase [K13412; EC 2.7.11.1]
123427517: calcium-dependent protein kinase [K13412; EC 2.7.11.1]
123427845: calcium-dependent protein kinase [K13412; EC 2.7.11.1]
123434352: calcium-dependent protein kinase [K13412; EC 2.7.11.1]
123443913: calcium-dependent protein kinase [K13412; EC 2.7.11.1]
123444125: calcium-dependent protein kinase [K13412; EC 2.7.11.1]
123444650: calcium-dependent protein kinase [K13412; EC 2.7.11.1]
123444983: calcium-dependent protein kinase [K13412; EC 2.7.11.1]
123447194: calcium-dependent protein kinase [K13412; EC 2.7.11.1]
123447973: calcium-dependent protein kinase [K13412; EC 2.7.11.1]
123448207: calcium-dependent protein kinase [K13412; EC 2.7.11.1]
123449798: calcium-dependent protein kinase [K13412; EC 2.7.11.1]
123450791: calcium-dependent protein kinase [K13412; EC 2.7.11.1]
123451970: calcium-dependent protein kinase [K13412; EC 2.7.11.1]
123452078: calcium-dependent protein kinase [K13412; EC 2.7.11.1]
123452605: calcium-dependent protein kinase [K13412; EC 2.7.11.1]
123452912: calcium-dependent protein kinase [K13412; EC 2.7.11.1]
123401618: mitogen-activated protein kinase kinase 4/5 [K13413; EC 2.7.12.2]
123408990: mitogen-activated protein kinase kinase 4/5 [K13413; EC 2.7.12.2]
123411161: mitogen-activated protein kinase kinase 4/5 [K13413; EC 2.7.12.2]
123449095: mitogen-activated protein kinase kinase kinase 1 [K13414; EC 2.7.11.25]
123427813: LRR receptor-like serine/threonine-protein kinase FLS2 [K13420; EC 2.7.11.1]
123444817: WRKY transcription factor WRKY24-like [K13424]
123444999: WRKY transcription factor WRKY24-like [K13424]
123409369: WRKY transcription factor 22-like [K13425]
123420923: WRKY transcription factor 22-like [K13425]
123443918: WRKY transcription factor 22-like [K13425]
123403463: nitric oxide-associated protein 1, plant [K13427]
123406006: chitin elicitor receptor kinase 1 [K13429]
123408894: chitin elicitor receptor kinase 1 [K13429]
123426563: serine/threonine-protein kinase PBS1 [K13430; EC 2.7.11.1]
123440257: ethylene-responsive transcription factor ABR1-like [K13433]
123399872: PTI1-like tyrosine-protein kinase 3 [K13436; EC 2.7.11.1]
123395667: calmodulin-like protein 5 [K13448]
123405247: probable calcium-binding protein CML16 [K13448]
123412466: polcalcin Phl p 7 [K13448]
123425278: probable calcium-binding protein CML13 [K13448]
123448730: probable calcium-binding protein CML27 [K13448]
123450834: probable calcium-binding protein CML16 [K13448]
123395647: pathogenesis-related protein 1 [K13449]
123395708: pathogenesis-related protein 1 [K13449]
123397600: pathogenesis-related protein 1 [K13449]
123397627: pathogenesis-related protein 1 [K13449]
123397660: pathogenesis-related protein 1 [K13449]
123398857: pathogenesis-related protein 1 [K13449]
123398858: pathogenesis-related protein 1 [K13449]
123398860: pathogenesis-related protein 1 [K13449]
123398861: pathogenesis-related protein 1 [K13449]
123398862: pathogenesis-related protein 1 [K13449]
123407424: pathogenesis-related protein 1 [K13449]
123409537: pathogenesis-related protein 1 [K13449]
123410536: pathogenesis-related protein 1 [K13449]
123411829: pathogenesis-related protein 1 [K13449]
123412831: pathogenesis-related protein 1 [K13449]
123412951: pathogenesis-related protein 1 [K13449]
123441131: pathogenesis-related protein 1 [K13449]
123441132: pathogenesis-related protein 1 [K13449]
123441133: pathogenesis-related protein 1 [K13449]
123441135: pathogenesis-related protein 1 [K13449]
123441136: pathogenesis-related protein 1 [K13449]
123441139: pathogenesis-related protein 1 [K13449]
123441143: pathogenesis-related protein 1 [K13449]
123441145: pathogenesis-related protein 1 [K13449]
123441146: pathogenesis-related protein 1 [K13449]
123441150: pathogenesis-related protein 1 [K13449]
123441151: pathogenesis-related protein 1 [K13449]
123441153: pathogenesis-related protein 1 [K13449]
123441154: pathogenesis-related protein 1 [K13449]
123441155: pathogenesis-related protein 1 [K13449]
123441156: pathogenesis-related protein 1 [K13449]
123395099: RPM1-interacting protein 4 [K13456]
123412764: RPM1-interacting protein 4 [K13456]
123426504: RPM1-interacting protein 4 [K13456]
123427567: disease resistance protein [K13458]
123407173: mitogen-activated protein kinase 6 [K14512; EC 2.7.11.24]
123396648: 3-ketoacyl-CoA synthase [K15397; EC 2.3.1.199]
123397803: 3-ketoacyl-CoA synthase [K15397; EC 2.3.1.199]
123397885: 3-ketoacyl-CoA synthase [K15397; EC 2.3.1.199]
123398045: 3-ketoacyl-CoA synthase [K15397; EC 2.3.1.199]
123399571: 3-ketoacyl-CoA synthase [K15397; EC 2.3.1.199]
123401289: 3-ketoacyl-CoA synthase [K15397; EC 2.3.1.199]
123401976: 3-ketoacyl-CoA synthase [K15397; EC 2.3.1.199]
123402092: 3-ketoacyl-CoA synthase [K15397; EC 2.3.1.199]
123403812: 3-ketoacyl-CoA synthase [K15397; EC 2.3.1.199]
123404252: 3-ketoacyl-CoA synthase [K15397; EC 2.3.1.199]
123404275: 3-ketoacyl-CoA synthase [K15397; EC 2.3.1.199]
123406029: 3-ketoacyl-CoA synthase [K15397; EC 2.3.1.199]
123406946: 3-ketoacyl-CoA synthase [K15397; EC 2.3.1.199]
123407089: 3-ketoacyl-CoA synthase [K15397; EC 2.3.1.199]
123408168: 3-ketoacyl-CoA synthase [K15397; EC 2.3.1.199]
123409195: 3-ketoacyl-CoA synthase [K15397; EC 2.3.1.199]
123411720: 3-ketoacyl-CoA synthase [K15397; EC 2.3.1.199]
123411849: 3-ketoacyl-CoA synthase [K15397; EC 2.3.1.199]
123412584: 3-ketoacyl-CoA synthase [K15397; EC 2.3.1.199]
123412608: 3-ketoacyl-CoA synthase [K15397; EC 2.3.1.199]
123412825: 3-ketoacyl-CoA synthase [K15397; EC 2.3.1.199]
123412885: 3-ketoacyl-CoA synthase [K15397; EC 2.3.1.199]
123412937: 3-ketoacyl-CoA synthase [K15397; EC 2.3.1.199]
123413063: 3-ketoacyl-CoA synthase [K15397; EC 2.3.1.199]
123413341: 3-ketoacyl-CoA synthase [K15397; EC 2.3.1.199]
123413598: 3-ketoacyl-CoA synthase [K15397; EC 2.3.1.199]
123418784: 3-ketoacyl-CoA synthase [K15397; EC 2.3.1.199]
123419289: 3-ketoacyl-CoA synthase [K15397; EC 2.3.1.199]
123419353: 3-ketoacyl-CoA synthase [K15397; EC 2.3.1.199]
123428107: 3-ketoacyl-CoA synthase [K15397; EC 2.3.1.199]
123430817: 3-ketoacyl-CoA synthase [K15397; EC 2.3.1.199]
123431019: 3-ketoacyl-CoA synthase [K15397; EC 2.3.1.199]
123431237: 3-ketoacyl-CoA synthase [K15397; EC 2.3.1.199]
123439331: 3-ketoacyl-CoA synthase [K15397; EC 2.3.1.199]
123440222: 3-ketoacyl-CoA synthase [K15397; EC 2.3.1.199]
123440776: 3-ketoacyl-CoA synthase [K15397; EC 2.3.1.199]
123442109: 3-ketoacyl-CoA synthase [K15397; EC 2.3.1.199]
123448355: 3-ketoacyl-CoA synthase [K15397; EC 2.3.1.199]
123449165: 3-ketoacyl-CoA synthase [K15397; EC 2.3.1.199]
123449287: 3-ketoacyl-CoA synthase [K15397; EC 2.3.1.199]
123449491: 3-ketoacyl-CoA synthase [K15397; EC 2.3.1.199]
123449511: 3-ketoacyl-CoA synthase [K15397; EC 2.3.1.199]
123449620: 3-ketoacyl-CoA synthase [K15397; EC 2.3.1.199]
123450857: 3-ketoacyl-CoA synthase [K15397; EC 2.3.1.199]
123450948: 3-ketoacyl-CoA synthase [K15397; EC 2.3.1.199]
123450949: 3-ketoacyl-CoA synthase [K15397; EC 2.3.1.199]
123450950: 3-ketoacyl-CoA synthase [K15397; EC 2.3.1.199]
123451282: 3-ketoacyl-CoA synthase [K15397; EC 2.3.1.199]
123399243: probable WRKY transcription factor 2 [K18835]
123412082: probable WRKY transcription factor 2 [K18835]
123426980: probable WRKY transcription factor 34 [K18835]
123396046: enhanced disease susceptibility 1 protein [K18875]
123448946: mitogen-activated protein kinase 3 [K20536; EC 2.7.11.24]
123410933: mitogen-activated protein kinase 4 [K20600; EC 2.7.11.24]
123404226: cyclic nucleotide gated channel 17 [K27629]
123409726: cyclic nucleotide gated channel 17 [K27629]
123451967: cyclic nucleotide gated channel 17 [K27629]
